Peptidoglycan biosynthesis in Vreelandella andesensis

Class: Cell wall biogenesis. Proteins placed by automatic annotation (unreviewed entries).

Member: D-alanine--D-alanine ligase (EC 6.3.2.4). Genes: ddl (ELY33_05550, A0A3S0XXE3)
  2 D-alanine + ATP = D-alanyl-D-alanine + ADP + phosphate + H(+) [RHEA:11224]
Member: UDP-N-acetylmuramate dehydrogenase (EC 1.3.1.98). Genes: murB (ELY33_05655, A0A433KRW8)
  UDP-N-acetyl-alpha-D-muramate + NADP(+) = UDP-N-acetyl-3-O-(1-carboxyvinyl)-alpha-D-glucosamine + NADPH + H(+) [RHEA:12248]
Member: glutamate racemase (EC 5.1.1.3). Genes: murI (ELY33_03890, A0A433KVC6)
  L-glutamate = D-glutamate [RHEA:12813]
Member: UDP-N-acetylmuramoyl-L-alanine--D-glutamate ligase (EC 6.3.2.9). Genes: murD (ELY33_05530, A0A3S0YY53)
  UDP-N-acetyl-alpha-D-muramoyl-L-alanine + D-glutamate + ATP = UDP-N-acetyl-alpha-D-muramoyl-L-alanyl-D-glutamate + ADP + phosphate + H(+) [RHEA:16429]
Member: UDP-N-acetylglucosamine 1-carboxyvinyltransferase (EC 2.5.1.7). Genes: murA (ELY33_05400, A0A433KS64)
  phosphoenolpyruvate + UDP-N-acetyl-alpha-D-glucosamine = UDP-N-acetyl-3-O-(1-carboxyvinyl)-alpha-D-glucosamine + phosphate [RHEA:18681]
Member: UDP-N-acetylmuramate--L-alanine ligase (EC 6.3.2.8). Genes: murC (ELY33_05545, A0A3S0Y4X2)
  UDP-N-acetyl-alpha-D-muramate + L-alanine + ATP = UDP-N-acetyl-alpha-D-muramoyl-L-alanine + ADP + phosphate + H(+) [RHEA:23372]
Member: UDP-N-acetylmuramoyl-L-alanyl-D-glutamate--2,6-diaminopimelate ligase (EC 6.3.2.13). Genes: murE (ELY33_05515, A0A3S0WLL8)
  UDP-N-acetyl-alpha-D-muramoyl-L-alanyl-D-glutamate + meso-2,6-diaminopimelate + ATP = UDP-N-acetyl-alpha-D-muramoyl-L-alanyl-gamma-D-glutamyl-meso-2,6-diaminopimelate + ADP + phosphate + H(+) [RHEA:23676]
Member: peptidoglycan glycosyltransferase (EC 2.4.99.28). Genes: mtgA (ELY33_16840, A0A3S0W2N6), rodA (ELY33_04555, A0A3S0XY24), ELY33_11995 (A0A3S0YGP0), ftsW (ELY33_05535, A0A433KRU7)
  [GlcNAc-(1->4)-Mur2Ac(oyl-L-Ala-gamma-D-Glu-L-Lys-D-Ala-D-Ala)](n)-di-trans,octa-cis-undecaprenyl diphosphate + beta-D-GlcNAc-(1->4)-Mur2Ac(oyl-L-Ala-gamma-D-Glu-L-Lys-D-Ala-D-Ala)-di-trans,octa-cis-undecaprenyl diphosphate = [GlcNAc-(1->4)-Mur2Ac(oyl-L-Ala-gamma-D-Glu-L-Lys-D-Ala-D-Ala)](n+1)-di-trans,octa-cis-undecaprenyl diphosphate + di-trans,octa-cis-undecaprenyl diphosphate + H(+) [RHEA:23708]
Member: UDP-N-acetylmuramoyl-tripeptide--D-alanyl-D-alanine ligase (EC 6.3.2.10). Genes: murF (ELY33_05520, A0A3S0W9V6)
  D-alanyl-D-alanine + UDP-N-acetyl-alpha-D-muramoyl-L-alanyl-gamma-D-glutamyl-meso-2,6-diaminopimelate + ATP = UDP-N-acetyl-alpha-D-muramoyl-L-alanyl-gamma-D-glutamyl-meso-2,6-diaminopimeloyl-D-alanyl-D-alanine + ADP + phosphate + H(+) [RHEA:28374]
Member: phospho-N-acetylmuramoyl-pentapeptide-transferase (EC 2.7.8.13). Genes: mraY (ELY33_05525, A0A433KS36)
  UDP-N-acetyl-alpha-D-muramoyl-L-alanyl-gamma-D-glutamyl-meso-2,6-diaminopimeloyl-D-alanyl-D-alanine + di-trans,octa-cis-undecaprenyl phosphate = di-trans,octa-cis-undecaprenyl diphospho-N-acetyl-alpha-D-muramoyl-L-alanyl-D-glutamyl-meso-2,6-diaminopimeloyl-D-alanyl-D-alanine + UMP [RHEA:28386]
Member: undecaprenyldiphospho-muramoylpentapeptide beta-N-acetylglucosaminyltransferase (EC 2.4.1.227). Genes: murG (ELY33_05540, A0A433KS12)
  di-trans,octa-cis-undecaprenyl diphospho-N-acetyl-alpha-D-muramoyl-L-alanyl-D-glutamyl-meso-2,6-diaminopimeloyl-D-alanyl-D-alanine + UDP-N-acetyl-alpha-D-glucosamine = di-trans,octa-cis-undecaprenyl diphospho-[N-acetyl-alpha-D-glucosaminyl-(1->4)]-N-acetyl-alpha-D-muramoyl-L-alanyl-D-glutamyl-meso-2,6-diaminopimeloyl-D-alanyl-D-alanine + UDP + H(+) [RHEA:31227]
Other members. Genes: mrdA (ELY33_04560, A0A3S0W9X7), ELY33_04540 (A0A3S0WAF8), ELY33_03475 (A0A3S0WAJ3), ELY33_04115 (A0A3S0WM46), murJ (ELY33_17670, A0A3S0XN60), ftsI (ELY33_05510, A0A3S1DRB2), ELY33_04495 (A0A433KTA0), ELY33_04485 (A0A433KTF9), ELY33_03050 (A0A433KUH7)
